AGORA2 Clostridium sporogenes PA 3679: Reactions with no subsystem
Organism: Clostridium sporogenes PA 3679
9 reactions and 16 genes.

- ADP [cytosol] + 4 proton [extracellular space] + hydrogenphosphate [cytosol] → ATP [cytosol] + Water [cytosol] + 3 proton [cytosol]. ATP synthase (four protons for one ATP) (EC 3.6.3.14), encoded by IYC_RS11960 and unknown gene and IYC_RS11995 and unknown gene and IYC_RS11975 and IYC_RS11970 and unknown gene and IYC_RS11955 and IYC_RS11965.
- proton + Nicotinamide adenine dinucleotide - reduced + Riboflavin → Nicotinamide adenine dinucleotide + Reduced riboflavin in the cytosol. flavin reductase (NAD) (EC 1.5.1.36, 1.5.1.41), encoded by IYC_RS17275.
- Reduced ferredoxin → Oxidized ferredoxin + Hydrogen in the cytosol. hydrogen:ferredoxin oxidoreductase (EC 1.12.7.2), no gene assigned.
- Hydrogen [cytosol] + 2 proton [cytosol] + Ubiquinone-8 [cytosol] → 2 proton [extracellular space] + Ubiquinol-8 [cytosol]. hydrogenase (ubiquinone-8: 2 protons) (EC 1.12.99.6), encoded by unknown genes and CLSPO_RS14995.
- proton + Menaquinone 8 + Nicotinamide adenine dinucleotide - reduced → Menaquinol 8 + Nicotinamide adenine dinucleotide in the cytosol. NADH dehydrogenase (menaquinone-8 & 0 protons) (EC 1.6.5.3), encoded by CLSPO_RS09260 or WP_003496086.1 or WP_003493696.1 or CLSPO_RS09145.
- proton + Nicotinamide adenine dinucleotide - reduced + Ubiquinone-8 → Nicotinamide adenine dinucleotide + Ubiquinol-8 in the cytosol. NADH dehydrogenase (ubiquinone-8 ) (EC 1.6.5.3), encoded by CLSPO_RS09260 or WP_003493696.1 or WP_003496086.1 or CLSPO_RS09145.
- 2-Demethylmenaquinone 8 + proton + Nicotinamide adenine dinucleotide - reduced → 2-Demethylmenaquinol 8 + Nicotinamide adenine dinucleotide in the cytosol. NADH dehydrogenase (demethylmenaquinone-8 & 0 protons) (EC 1.6.5.3), encoded by WP_003496086.1 or WP_003493696.1 or CLSPO_RS09145 or CLSPO_RS09260.
- Glycerol 3-phosphate + Chinone ⇌ Dihydroxyacetone phosphate + Hydroquinone in the cytosol. sn-glycerol 3-phosphate:quinone oxidoreductase, encoded by IYC_RS00205 or IYC_RS17720 or CLSPO_RS13085 or IYC_RS01225.
- 0.0030965 10-Formyltetrahydrofolate + 0.0030965 2-Demethylmenaquinone 8 + 0.0030965 5-Methyltetrahydrofolate + 0.0030965 acyl carrier protein + 0.025011 Peptidoglycan polymer (n subunits) + 0.0030965 Adenosylcobalamin + 0.42793 L-alanine + 0.0030965 S-Adenosyl-L-methionine + 0.2467 L-arginine + 0.20083 L-asparagine + 0.20083 L-aspartate + 40.1102 ATP + 0.0030965 calcium(2+) + 0.0030965 Chloride + 0.010648 cardiolipin (tetraoctadecanoyl, n-C18:0) + 0.010648 cardiolipin (14-methyl-hexadecanoyl, anteiso-C17) + 0.010648 cardiolipin (15-methyl-hexadecanoyl, iso-C17) + 0.0030965 Coenzyme A + 0.0030965 Co2+ + 0.084104 CTP + 0.0030965 Cu2+ + 0.076147 L-cysteine + 0.023075 dATP + 0.0089736 dCTP + 0.0089736 dGTP + DNA replication + 0.023075 dTTP + 0.0030965 Flavin adenine dinucleotide oxidized + 0.0030965 Fe2+ + 0.0030965 Fe3+ + 0.21909 L-glutamine + 0.21909 L-glutamate + 0.50987 Glycine + 0.001806 glycerol teichoic acid (n=45), linked, unsubstituted + 0.001806 glycerol teichoic acid (n=45), linked, D-ala substituted + 0.001806 glycerol teichoic acid (n=45), linked, glucose substituted + 0.0030965 Reduced glutathione + 0.13541 GTP + 35.5403 Water + 0.079264 L-histidine + 0.2418 L-isoleucine + 0.0030965 potassium + 0.37539 L-leucine + 0.28544 L-lysine + 0.1278 L-methionine + 0.0030965 magnesium + 0.0030965 Mn2+ + 0.0030965 Menaquinone 8 + 0.0030965 Nicotinamide adenine dinucleotide + 0.0030965 Nicotinamide adenine dinucleotide phosphate + 0.010648 phosphatidylethanolamine (dioctadecanoyl, n-C18:0) + 0.010648 Phosphatidylethanolamine (14-methyl-hexadecanoyl, anteiso-C17) + 0.010648 Phosphatidylethanolamine (15-methyl-hexadecanoyl, iso-C17) + 0.010648 Phosphatidylglycerol (dioctadecanoyl, n-C18:0) + 0.010648 Phosphatidylglycerol (14-methyl-hexadecanoyl, anteiso-C17) + 0.010648 Phosphatidylglycerol (15-methyl-hexadecanoyl, iso-C17) + 0.15452 L-phenylalanine + 0.0030965 Protoheme + 0.18435 L-proline + Protein biosynthesis + 0.0030965 Putrescine + 0.0030965 Pyridoxal 5-phosphate + 0.0030965 Ubiquinone-8 + 0.0030965 Riboflavin + RNA transcription + 0.17946 L-serine + 0.0030965 Siroheme + 0.0030965 sulfate + 0.0030965 Spermidine + 0.001885 minor teichoic acid (acetylgalactosamine glucose phosphate, n=30) + 0.001806 teichuronic acid (GlcA + GalNac, 45 repeating unit) + 0.0030965 5,6,7,8-Tetrahydrofolate + 0.0030965 Thiamine diphosphate + 0.21107 L-threonine + 0.047202 L-tryptophan + 0.12068 L-tyrosine + 0.025011 Undecaprenyl diphosphate + 0.001806 UDP-D-glucuronate + 0.090832 UTP + 0.35223 L-valine + 0.0030965 Zinc → 0.025011 Peptidoglycan polymer (n-1 subunits) + 40 ADP + 0.0030965 apoprotein + Produced biomass + 0.0030965 Cobinamide + 0.0030965 5,6-Dimethylbenzimidazole + 40 proton + 39.9969 hydrogenphosphate + 0.48462 Diphosphate in the cytosol. bio1, no gene assigned.